Pathway: Glycosphingolipid biosynthesis - ganglio series - Volvox carteri f. nagariensis
KEGG pathway vcn00604
Organism: Volvox carteri f. nagariensis (Eukaryotes > Plants > Green algae > Chlorophyceae)
Projected from a reference pathway through KEGG orthologs, so not all of it need apply to this organism.
Class: Metabolism > Glycan biosynthesis and metabolism

## Genes
  VOLCADRAFT_81605: hypothetical protein [K03372; EC 2.3.1.-]
